A KEGG organism pathway
Organism: Cellulomonas xiejunii (Prokaryotes > Bacteria > Actinomycetota > Cellulomonas)
Genes are placed on KEGG's reference pathway by orthology. The organism may not use every step.

[Reaction sequence 1]
1) D-Glucuronate <=> D-Fructuronate (R01482, EC 5.3.1.12). Catalysed by glucuronate isomerase: uxaC (NP048_15445).
2) D-Fructuronate <=> D-Mannonate. D-Mannonate + NAD+ <=> D-Fructuronate + NADH + H+ (R02454, EC 1.1.1.57). Catalysed by fructuronate reductase: NP048_15455.
3) D-Mannonate <=> 2-Dehydro-3-deoxy-D-gluconate. D-Mannonate <=> 2-Dehydro-3-deoxy-D-gluconate + H2O (R05606, EC 4.2.1.8). Catalysed by mannonate dehydratase: NP048_15355.
4) 2-Dehydro-3-deoxy-D-gluconate <=> 2-Dehydro-3-deoxy-6-phospho-D-gluconate. ATP + 2-Dehydro-3-deoxy-D-gluconate <=> ADP + 2-Dehydro-3-deoxy-6-phospho-D-gluconate (R01541, EC 2.7.1.45). Catalysed by 2-dehydro-3-deoxygluconokinase: NP048_00695, NP048_15285.
5) 2-Dehydro-3-deoxy-6-phospho-D-gluconate <=> Pyruvate + D-Glyceraldehyde 3-phosphate. 2-Dehydro-3-deoxy-6-phospho-D-gluconate <=> D-Glyceraldehyde 3-phosphate + Pyruvate (R05605, EC 4.1.2.14). Catalysed by 2-dehydro-3-deoxyphosphogluconate aldolase / (4S)-4-hydroxy-2-oxoglutarate aldolase: eda (NP048_15280).

[Further reactions]
- UDP-glucose <=> UDP-glucuronate. UDP-glucose + H2O + 2 NAD+ <=> UDP-glucuronate + 2 NADH + 2 H+ (R00286, EC 1.1.1.22). Catalysed by UDPglucose 6-dehydrogenase: NP048_03935.
- D-Xylulose <=> D-Xylulose 5-phosphate. ATP + D-Xylulose <=> ADP + D-Xylulose 5-phosphate (R01639, EC 2.7.1.17). Catalysed by xylulokinase: xylB (NP048_03490).
- D-Glucose 1-phosphate => UDP-glucose. UTP + D-Glucose 1-phosphate <=> Diphosphate + UDP-glucose (R00289, EC 2.7.7.9). Catalysed by UTP--glucose-1-phosphate uridylyltransferase: NP048_04380.
- D-Galacturonate <=> D-Tagaturonate (R01983, EC 5.3.1.12). Catalysed by glucuronate isomerase: uxaC.
- D-Xylose <=> D-Xylulose (R01432, EC 5.3.1.5). Catalysed by xylose isomerase: xylA (NP048_03495).
- Xylitol => D-Xylose. Xylitol + Oxygen <=> D-Xylose + Hydrogen peroxide (R07152, EC 1.1.3.41). Catalysed by alditol oxidase: NP048_04805.
- Pectate => 4-(4-Deoxy-alpha-D-gluc-4-enuronosyl)-D-galacturonate. Pectate <=> 4-(4-Deoxy-alpha-D-gluc-4-enuronosyl)-D-galacturonate + Pectate (R02361, EC 4.2.2.2). Catalysed by pectate lyase: NP048_06505.
- 5-Dehydro-4-deoxy-D-glucuronate <=> (4S)-4,6-Dihydroxy-2,5-dioxohexanoate (R04383, EC 5.3.1.17). Catalysed by 4-deoxy-L-threo-5-hexosulose-uronate ketol-isomerase: kduI (NP048_15235).
- 2-Dehydro-3-deoxy-D-gluconate <=> (4S)-4,6-Dihydroxy-2,5-dioxohexanoate. 2-Dehydro-3-deoxy-D-gluconate + NAD+ <=> (4S)-4,6-Dihydroxy-2,5-dioxohexanoate + NADH + H+ (R01542, EC 1.1.1.127). Catalysed by 2-dehydro-3-deoxy-D-gluconate 5-dehydrogenase: NP048_15245, NP048_15260.
- D-Ribulose 5-phosphate <=> D-Xylulose 5-phosphate (R01529, EC 5.1.3.1). Catalysed by ribulose-phosphate 3-epimerase: rpe (NP048_09405).
- L-Arabinose <=> L-Ribulose (R01761, EC 5.3.1.4). Catalysed by L-arabinose isomerase: araA (NP048_13930).
- L-Ribulose 5-phosphate <=> D-Xylulose 5-phosphate (R05850, EC 5.1.3.4). Catalysed by L-ribulose-5-phosphate 4-epimerase: NP048_13935.

The pathway described above: Pentose and glucuronate interconversions - Cellulomonas xiejunii
KEGG pathway cxie00040
Class: Metabolism > Carbohydrate metabolism

[Modules complete in this genome]
- Glucuronate degradation, glucuronate => pyruvate + glyceraldehyde-3P (M00061)
